Pathway: Methane metabolism - Natronomonas pharaonis
KEGG pathway nph00680
Organism: Natronomonas pharaonis (Prokaryotes > Archaea > Methanobacteriota > Natronomonas)
Genes are placed on KEGG's reference pathway by orthology. The organism may not use every step.
Class: Metabolism > Energy metabolism

Methane is metabolized principally by methanotrophs and methanogens in the global carbon cycle. Methanotrophs consume methane as the only source of carbon, while methanogens produce methane as a metabolic byproduct. Methylotrophs, which are microorganisms that can obtain energy for growth by oxidizing one-carbon compounds, such as methanol and methane, are situated between methanotrophs and methanogens. Methanogens can obtain energy for growth by converting a limited number of substrates to methane under anaerobic conditions. Three types of methanogenic pathways are known: CO2 to methane, methanol to methane, and acetate to methane. Methanogens use 2-mercaptoethanesulfonate (CoM; coenzyme M) as the terminal methyl carrier in methanogenesis and have four enzymes for CoM biosynthesis. Coenzyme B-Coenzyme M heterodisulfide reductase (Hdr), requiring for the final reaction steps of methanogenic pathway, is divided into two types: cytoplasmic HdrABC in most methanogens and membrane-bound HdrED in Methanosarcina species. In methanotrophs and methyltrophs methane is oxidized to form formaldehyde, which is at the diverging point for further oxidation to CO2 for energy source and assimilation for biosynthesis. There are three pathways that convert formaldehyde to C2 or C3 compounds: serine pathway, ribulose monophosphate pathway, and xylulose monophosphate pathway. The first two pathways are found in prokaryotes and the third is found in yeast. As a special case of methylotrophs, various amines can be used as carbon sources in trimethylamine metabolism.

[F420 biosynthesis, archaea (module M00378, complete in this genome)]
1. 5-Amino-6-(1-D-ribitylamino)uracil => 5-Amino-5-(4-hydroxybenzyl)-6-(D-ribitylimino)-5,6-dihydrouracil. 5-Amino-6-(1-D-ribitylamino)uracil + L-Tyrosine + S-Adenosyl-L-methionine <=> 5-Amino-5-(4-hydroxybenzyl)-6-(D-ribitylimino)-5,6-dihydrouracil + Iminoglycine + L-Methionine + 5'-Deoxyadenosine (R12161, EC 2.5.1.147). Catalysed by 5-amino-6-(D-ribitylamino)uracil---L-tyrosine 4-hydroxyphenyl transferase: cofH (NP_2394A).
2. 5-Amino-5-(4-hydroxybenzyl)-6-(D-ribitylimino)-5,6-dihydrouracil => 7,8-Didemethyl-8-hydroxy-5-deazariboflavin. 5-Amino-5-(4-hydroxybenzyl)-6-(D-ribitylimino)-5,6-dihydrouracil + S-Adenosyl-L-methionine <=> 7,8-Didemethyl-8-hydroxy-5-deazariboflavin + Ammonia + L-Methionine + 5'-Deoxyadenosine (R12162, EC 4.3.1.32). Catalysed by 7,8-didemethyl-8-hydroxy-5-deazariboflavin synthase: cofG (NP_2398A).
3. New starting compound: (2S)-2-Phospholactate => (2S)-Lactyl-2-diphospho-5'-guanosine. (2S)-2-Phospholactate + GTP <=> (2S)-Lactyl-2-diphospho-5'-guanosine + Diphosphate (R09397, EC 2.7.7.68). Catalysed by 2-phospho-L-lactate/phosphoenolpyruvate guanylyltransferase: cofC (NP_2400A).
4. (2S)-Lactyl-2-diphospho-5'-guanosine + 7,8-Didemethyl-8-hydroxy-5-deazariboflavin => Coenzyme F420-0. 7,8-Didemethyl-8-hydroxy-5-deazariboflavin + (2S)-Lactyl-2-diphospho-5'-guanosine <=> Coenzyme F420-0 + GMP (R09398, EC 2.7.8.28). Catalysed by LPPG:FO 2-phospho-L-lactate transferase: cofD (NP_2028A).
5. Coenzyme F420-0 => Coenzyme F420-1. Coenzyme F420-0 + GTP + L-Glutamate <=> Coenzyme F420-1 + GDP + Orthophosphate (R09399, EC 6.3.2.31). Catalysed by coenzyme F420-0:L-glutamate ligase / coenzyme F420-1:gamma-L-glutamate ligase: cofE (NP_1054A).
6. Coenzyme F420-1 => Coenzyme F420. Coenzyme F420-1 + GTP + L-Glutamate <=> Coenzyme F420 + GDP + Orthophosphate (R09400, EC 6.3.2.34). Catalysed by coenzyme F420-0:L-glutamate ligase / coenzyme F420-1:gamma-L-glutamate ligase: cofE.

[Formaldehyde assimilation, serine pathway (module M00346, partly present)]
1. Glycine => L-Serine. 5,10-Methylenetetrahydrofolate + Glycine + H2O <=> Tetrahydrofolate + L-Serine (R00945, EC 2.1.2.1). Catalysed by glycine hydroxymethyltransferase: glyA (NP_2050A).
2. L-Serine => Hydroxypyruvate. L-Serine + Glyoxylate <=> Hydroxypyruvate + Glycine (R00588, EC 2.6.1.45). Catalysed by alanine-glyoxylate transaminase / serine-glyoxylate transaminase / serine-pyruvate transaminase: NP_2578A.
3. Hydroxypyruvate => D-Glycerate. Reaction R01388. No gene is listed for this step.
4. D-Glycerate => 2-Phospho-D-glycerate. D-Glycerate + ATP <=> 2-Phospho-D-glycerate + ADP (R08572, EC 2.7.1.165). Catalysed by glycerate 2-kinase: NP_1162A.
5. 2-Phospho-D-glycerate <=> Phosphoenolpyruvate. 2-Phospho-D-glycerate <=> Phosphoenolpyruvate + H2O (R00658, EC 4.2.1.11). Catalysed by enolase 1/2/3: eno (NP_2846A).
6. Phosphoenolpyruvate => Oxaloacetate. Reaction R00345. No gene is listed for this step.
7. Oxaloacetate => (S)-Malate. (S)-Malate + NAD+ <=> Oxaloacetate + NADH + H+ (R00342, EC 1.1.1.37). Catalysed by malate dehydrogenase: mdh (NP_0498A).
8. (S)-Malate => L-Malyl-CoA. Reaction R01256. No gene is listed for this step.
9. L-Malyl-CoA => Glyoxylate. Reaction R00473. No gene is listed for this step.
10. Glyoxylate => Glycine. Reaction R00588 (NP_2578A), as in step 2 of module M00346.

[Serine biosynthesis, glycerate-3P => serine (module M00020, partly present)]
1. 3-Phospho-D-glycerate => 3-Phosphonooxypyruvate. 3-Phospho-D-glycerate + NAD+ <=> 3-Phosphonooxypyruvate + NADH + H+ (R01513, EC 1.1.1.95). Catalysed by D-3-phosphoglycerate dehydrogenase / 2-oxoglutarate reductase: serA1 (NP_0272A).
2. 3-Phosphonooxypyruvate => O-Phospho-L-serine. Reaction R04173. No gene is listed for this step.
3. O-Phospho-L-serine => L-Serine. O-Phospho-L-serine + H2O <=> L-Serine + Orthophosphate (R00582, EC 3.1.3.3). Catalysed by phosphoserine phosphatase: serB (NP_0274A).

[Further reactions]
- 5-Formyl-5,6,7,8-tetrahydromethanopterin <=> 5,10-Methenyltetrahydromethanopterin. 5,10-Methenyltetrahydromethanopterin + H2O <=> 5-Formyl-5,6,7,8-tetrahydromethanopterin + H+ (R03464, EC 3.5.4.27). Catalysed by methenyltetrahydromethanopterin cyclohydrolase: mch (NP_2634A).
- 5,10-Methylenetetrahydromethanopterin => 5-Methyl-5,6,7,8-tetrahydromethanopterin. 5,10-Methylenetetrahydromethanopterin + Reduced coenzyme F420 <=> 5-Methyl-5,6,7,8-tetrahydromethanopterin + Coenzyme F420 (R04464, EC 1.5.98.2). Catalysed by 5,10-methylenetetrahydromethanopterin reductase: mer (NP_1056A).
- Acetate <=> Acetyl-CoA. ATP + Acetate + CoA <=> AMP + Diphosphate + Acetyl-CoA (R00235, EC 6.2.1.1). Catalysed by acetyl-CoA synthetase: acs1 (NP_4240A), acs2 (NP_4242A), acs3 (NP_5128A), acs5 (NP_0164A), acs4 (NP_5132A).
- L-Tyrosine => Tyramine. L-Tyrosine <=> Tyramine + CO2 (R00736, EC 4.1.1.25). Catalysed by tyrosine decarboxylase / aspartate 1-decarboxylase: panD (NP_1194A).
- (2R)-3-Sulfolactate => 3-Sulfopyruvate. (2R)-3-Sulfolactate + NAD+ <=> 3-Sulfopyruvate + NADH + H+ (R07136, EC 1.1.1.37). Catalysed by malate dehydrogenase: mdh.
- Glycerone phosphate <=> D-Fructose 1,6-bisphosphate. D-Fructose 1,6-bisphosphate <=> Glycerone phosphate + D-Glyceraldehyde 3-phosphate (R01068, EC 4.1.2.13). Catalysed by fructose-bisphosphate aldolase, class I: fba1 (NP_1594A); fructose-bisphosphate aldolase / 2-amino-3,7-dideoxy-D-threo-hept-6-ulosonate synthase: fba2 (NP_3160A).
- D-Fructose 1,6-bisphosphate => D-Fructose 6-phosphate. D-Fructose 1,6-bisphosphate + H2O <=> D-Fructose 6-phosphate + Orthophosphate (R00762, EC 3.1.3.11). Catalysed by fructose-1,6-bisphosphatase I: fbp (NP_1592A).
- L-Serine => 5,10-Methylenetetrahydromethanopterin. L-Serine + 5,6,7,8-Tetrahydromethanopterin <=> 5,10-Methylenetetrahydromethanopterin + Glycine + H2O (R09099, EC 2.1.2.1). Catalysed by glycine hydroxymethyltransferase: glyA.
- 2-Phospho-D-glycerate <=> 3-Phospho-D-glycerate (R01518, EC 5.4.2.12). Catalysed by 2,3-bisphosphoglycerate-independent phosphoglycerate mutase: gpmI (NP_1964A).
- Phosphoenolpyruvate => Enolpyruvoyl-2-diphospho-5'-guanosine. Phosphoenolpyruvate + GTP <=> Enolpyruvoyl-2-diphospho-5'-guanosine + Diphosphate (R12646, EC 2.7.7.105). Catalysed by 2-phospho-L-lactate/phosphoenolpyruvate guanylyltransferase: cofC.
- Enolpyruvoyl-2-diphospho-5'-guanosine + 7,8-Didemethyl-8-hydroxy-5-deazariboflavin => Dehydro coenzyme F420-0. Enolpyruvoyl-2-diphospho-5'-guanosine + 7,8-Didemethyl-8-hydroxy-5-deazariboflavin <=> GMP + Dehydro coenzyme F420-0 (R12648, EC 2.7.8.28). Catalysed by LPPG:FO 2-phospho-L-lactate transferase: cofD.
- Formate => CO2. Formate + NAD+ <=> H+ + CO2 + NADH (R00519, EC 1.17.1.9). Catalysed by formate dehydrogenase major subunit: NP_4962A; formate dehydrogenase iron-sulfur subunit: NP_4960A.
- Acetyl-CoA => Pyruvate. 2 Reduced ferredoxin + Acetyl-CoA + CO2 + 2 H+ <=> 2 Oxidized ferredoxin + Pyruvate + CoA (R01196, EC 1.2.7.1). Catalysed by pyruvate ferredoxin oxidoreductase alpha subunit: porA (NP_4046A); pyruvate ferredoxin oxidoreductase beta subunit: porB (NP_4044A).
- Pyruvate => Phosphoenolpyruvate. ATP + Pyruvate + H2O <=> AMP + Phosphoenolpyruvate + Orthophosphate (R00199, EC 2.7.9.2). Catalysed by pyruvate, water dikinase: ppsA (NP_1196A).
- Coenzyme F420 => Reduced coenzyme F420. Coenzyme F420 + Hydrogen <=> Reduced coenzyme F420 (R03025, EC 1.12.98.1). Catalysed by coenzyme F420 hydrogenase subunit beta: NP_4006A.

[Compounds on the reference map, across all species]
CO2; Pyruvate; Acetyl-CoA; Acetate; Oxaloacetate; Glycine; Glyoxylate; Formate; L-Serine; Formaldehyde; Phosphoenolpyruvate; L-Tyrosine; D-Fructose 6-phosphate; Tetrahydrofolate; Glycerone phosphate; D-Glyceraldehyde 3-phosphate; Methanol; 5,10-Methylenetetrahydrofolate; (S)-Malate; Hydroxypyruvate; Glycerone; 3-Phospho-D-glycerate; D-Ribulose 5-phosphate; Methylamine; Acetyl phosphate; D-Xylulose 5-phosphate; CO; D-Glycerate; 2-Oxoadipate; D-Fructose 1,6-bisphosphate; Tyramine; Dimethylamine; Trimethylamine; Sulfoacetaldehyde; 2-Phospho-D-glycerate; Methanofuran; Coenzyme F420; Formylmethanofuran; O-Phospho-L-serine; S-Formylglutathione; N-Methyl-L-glutamate; Reduced coenzyme F420; Trimethylamine N-oxide; 5,6,7,8-Tetrahydromethanopterin; 5-Formyl-5,6,7,8-tetrahydromethanopterin; Methane; 3-Phosphonooxypyruvate; Coenzyme M; 2-(Methylthio)ethanesulfonate; 5,10-Methenyltetrahydromethanopterin; L-Malyl-CoA; 5,10-Methylenetetrahydromethanopterin; 5-Methyl-5,6,7,8-tetrahydromethanopterin; Coenzyme B; 5-Amino-6-(1-D-ribitylamino)uracil; Coenzyme M 7-mercaptoheptanoylthreonine-phosphate heterodisulfide; 3-Sulfopyruvate; D-arabino-Hex-3-ulose 6-phosphate; (2R)-O-Phospho-3-sulfolactate; (2R)-3-Sulfolactate; S-(Hydroxymethyl)glutathione; (R)-(Homo)2-citrate; 2-Oxopimelate; 2-Oxosuberate; 7-Oxoheptanoic acid; 7-Mercaptoheptanoic acid; 7-Mercaptoheptanoylthreonine; (-)-threo-Iso(homo)2-citrate; (R)-(Homo)3-citrate; (-)-threo-Iso(homo)3-citrate; 5-Methyl-H4SPT; Tetrahydrosarcinapterin; Coenzyme F420-3; Coenzyme F420-1; Coenzyme F420-0; 7,8-Didemethyl-8-hydroxy-5-deazariboflavin; (2S)-Lactyl-2-diphospho-5'-guanosine; (2S)-2-Phospholactate; cis-(Homo)2-aconitate; cis-(Homo)3-aconitate; gamma-Glutamyltyramine; (5-Formylfuran-3-yl)methyl phosphate; [5-(Aminomethyl)furan-3-yl]methyl phosphate; [5-(Aminomethyl)furan-3-yl]methyl diphosphate; (4-{4-[2-(gamma-L-Glutamylamino)ethyl]phenoxymethyl}furan-2-yl)methanamine; 5-Amino-5-(4-hydroxybenzyl)-6-(D-ribitylimino)-5,6-dihydrouracil; Dehydro coenzyme F420-0; Enolpyruvoyl-2-diphospho-5'-guanosine

[Modules complete in this genome]
- F420 biosynthesis, archaea (M00378)

[Related pathways]
- Glycolysis / Gluconeogenesis; Pentose phosphate pathway; Glycine, serine and threonine metabolism; Lysine biosynthesis; Glyoxylate and dicarboxylate metabolism; Other carbon fixation pathways; Riboflavin metabolism; Folate biosynthesis; Nitrogen metabolism; Sulfur metabolism
